Organism: Thioalkalivibrio paradoxus ARh 1. Proteins placed by automatic annotation (unreviewed entries).

Sub-pathway: dinitrogen from nitrate
Step 4 of 4: nitrous-oxide reductase (EC 1.7.2.4). Genes: nosZ (THITH_08425, W0DI38)
  N2 + 2 Fe(III)-[cytochrome c] + H2O = nitrous oxide + 2 Fe(II)-[cytochrome c] + 2 H(+) [RHEA:43108]

Pathway: nitrate reduction (denitrification) (nitrogen metabolism) in Thioalkalivibrio paradoxus ARh 1.
